AGORA2 Lactobacillus kunkeei MP2: Transport, extracellular
Organism: Lactobacillus kunkeei MP2
102 reactions and 55 genes.
Reactions are grouped by the subsystem they have in other AGORA2 strains.

reaction | equation | compartment | EC | gene rule | PMID
26DAPt2r: meso-2,6-Diaminoheptanedioate transport via proton symport, reversible | meso-2,6-Diaminoheptanedioate [extracellular] + proton [extracellular] <-> meso-2,6-Diaminoheptanedioate [cytoplasm] + proton [cytoplasm] | several | - | - | -
4HBZt2: 4-Hydroxybenzoate transport via proton symport | 4-hydroxybenzoate [extracellular] + proton [extracellular] <-> 4-hydroxybenzoate [cytoplasm] + proton [cytoplasm] | several | - | - | -
ACALDt: Acetaldehyde Reversible Transport | Acetaldehyde [extracellular] <-> Acetaldehyde [cytoplasm] | several | - | - | -
ACtr: acetate transporter | Acetate [extracellular] <-> Acetate [cytoplasm] | several | - | - | -
ADOCBLabc: Adenosylcobalamin transport via ABC system | Adenosylcobalamin [extracellular] + ATP [cytoplasm] + Water [cytoplasm] -> Adenosylcobalamin [cytoplasm] + ADP [cytoplasm] + proton [cytoplasm] + hydrogenphosphate [cytoplasm] | several | - | unknown genes and Lactobacillus_kunkeei_MP2__.RAST.CDS.578 | -
ALAASPabc: L-alanyl-L-aspartate transport via ABC system | L-alanyl-L-aspartate [extracellular] + ATP [cytoplasm] + Water [cytoplasm] -> ADP [cytoplasm] + L-alanyl-L-aspartate [cytoplasm] + proton [cytoplasm] + hydrogenphosphate [cytoplasm] | several | - | Lactobacillus_kunkeei_MP2__.RAST.CDS.915 or Lactobacillus_kunkeei_MP2__.RAST.CDS.817 or Lactobacillus_kunkeei_MP2__.RAST.CDS.913 or Lactobacillus_kunkeei_MP2__.RAST.CDS.819 or Lactobacillus_kunkeei_MP2__.RAST.CDS.816 or Lactobacillus_kunkeei_MP2__.RAST.CDS.914 or Lactobacillus_kunkeei_MP2__.RAST.CDS.713 or Lactobacillus_kunkeei_MP2__.RAST.CDS.911 or Lactobacillus_kunkeei_MP2__.RAST.CDS.752 or Lactobacillus_kunkeei_MP2__.RAST.CDS.714 or Lactobacillus_kunkeei_MP2__.RAST.CDS.521 or Lactobacillus_kunkeei_MP2__.RAST.CDS.820 | -
ALAGLNabc: L-alanyl-L-glutamine transport via ABC system | L-alanyl-L-glutamine [extracellular] + ATP [cytoplasm] + Water [cytoplasm] -> ADP [cytoplasm] + L-alanyl-L-glutamine [cytoplasm] + proton [cytoplasm] + hydrogenphosphate [cytoplasm] | several | - | Lactobacillus_kunkeei_MP2__.RAST.CDS.915 or Lactobacillus_kunkeei_MP2__.RAST.CDS.817 or Lactobacillus_kunkeei_MP2__.RAST.CDS.913 or Lactobacillus_kunkeei_MP2__.RAST.CDS.819 or Lactobacillus_kunkeei_MP2__.RAST.CDS.914 or Lactobacillus_kunkeei_MP2__.RAST.CDS.816 or Lactobacillus_kunkeei_MP2__.RAST.CDS.820 or Lactobacillus_kunkeei_MP2__.RAST.CDS.521 or Lactobacillus_kunkeei_MP2__.RAST.CDS.713 or Lactobacillus_kunkeei_MP2__.RAST.CDS.714 or Lactobacillus_kunkeei_MP2__.RAST.CDS.752 or Lactobacillus_kunkeei_MP2__.RAST.CDS.911 | -
ALAGLUabc: L-alanyl-L-glutamate transport via ABC system | L-alanyl-L-glutamate [extracellular] + ATP [cytoplasm] + Water [cytoplasm] -> ADP [cytoplasm] + L-alanyl-L-glutamate [cytoplasm] + proton [cytoplasm] + hydrogenphosphate [cytoplasm] | several | - | Lactobacillus_kunkeei_MP2__.RAST.CDS.817 or Lactobacillus_kunkeei_MP2__.RAST.CDS.915 or Lactobacillus_kunkeei_MP2__.RAST.CDS.819 or Lactobacillus_kunkeei_MP2__.RAST.CDS.913 or Lactobacillus_kunkeei_MP2__.RAST.CDS.914 or Lactobacillus_kunkeei_MP2__.RAST.CDS.816 or Lactobacillus_kunkeei_MP2__.RAST.CDS.820 or Lactobacillus_kunkeei_MP2__.RAST.CDS.521 or Lactobacillus_kunkeei_MP2__.RAST.CDS.713 or Lactobacillus_kunkeei_MP2__.RAST.CDS.714 or Lactobacillus_kunkeei_MP2__.RAST.CDS.752 or Lactobacillus_kunkeei_MP2__.RAST.CDS.911 | -
ALAGLYabc: L-alanylglycine transport via ABC system | L-alanylglycine [extracellular] + ATP [cytoplasm] + Water [cytoplasm] -> ADP [cytoplasm] + L-alanylglycine [cytoplasm] + proton [cytoplasm] + hydrogenphosphate [cytoplasm] | several | - | Lactobacillus_kunkeei_MP2__.RAST.CDS.915 or Lactobacillus_kunkeei_MP2__.RAST.CDS.817 or Lactobacillus_kunkeei_MP2__.RAST.CDS.913 or Lactobacillus_kunkeei_MP2__.RAST.CDS.819 or Lactobacillus_kunkeei_MP2__.RAST.CDS.816 or Lactobacillus_kunkeei_MP2__.RAST.CDS.914 or Lactobacillus_kunkeei_MP2__.RAST.CDS.713 or Lactobacillus_kunkeei_MP2__.RAST.CDS.714 or Lactobacillus_kunkeei_MP2__.RAST.CDS.752 or Lactobacillus_kunkeei_MP2__.RAST.CDS.911 or Lactobacillus_kunkeei_MP2__.RAST.CDS.820 or Lactobacillus_kunkeei_MP2__.RAST.CDS.521 | -
ALAHISabc: L-alanyl-L-histidine transport via ABC system | L-alanyl-L-histidine [extracellular] + ATP [cytoplasm] + Water [cytoplasm] -> ADP [cytoplasm] + L-alanyl-L-histidine [cytoplasm] + proton [cytoplasm] + hydrogenphosphate [cytoplasm] | several | - | Lactobacillus_kunkeei_MP2__.RAST.CDS.817 or Lactobacillus_kunkeei_MP2__.RAST.CDS.915 or Lactobacillus_kunkeei_MP2__.RAST.CDS.819 or Lactobacillus_kunkeei_MP2__.RAST.CDS.913 or Lactobacillus_kunkeei_MP2__.RAST.CDS.914 or Lactobacillus_kunkeei_MP2__.RAST.CDS.816 or Lactobacillus_kunkeei_MP2__.RAST.CDS.713 or Lactobacillus_kunkeei_MP2__.RAST.CDS.911 or Lactobacillus_kunkeei_MP2__.RAST.CDS.752 or Lactobacillus_kunkeei_MP2__.RAST.CDS.714 or Lactobacillus_kunkeei_MP2__.RAST.CDS.521 or Lactobacillus_kunkeei_MP2__.RAST.CDS.820 | -
ALALEUabc: L-alanyl-L-leucine transport via ABC system | L-alanyl-L-leucine [extracellular] + ATP [cytoplasm] + Water [cytoplasm] -> ADP [cytoplasm] + L-alanyl-L-leucine [cytoplasm] + proton [cytoplasm] + hydrogenphosphate [cytoplasm] | several | - | Lactobacillus_kunkeei_MP2__.RAST.CDS.915 or Lactobacillus_kunkeei_MP2__.RAST.CDS.817 or Lactobacillus_kunkeei_MP2__.RAST.CDS.819 or Lactobacillus_kunkeei_MP2__.RAST.CDS.913 or Lactobacillus_kunkeei_MP2__.RAST.CDS.816 or Lactobacillus_kunkeei_MP2__.RAST.CDS.914 or Lactobacillus_kunkeei_MP2__.RAST.CDS.521 or Lactobacillus_kunkeei_MP2__.RAST.CDS.820 or Lactobacillus_kunkeei_MP2__.RAST.CDS.911 or Lactobacillus_kunkeei_MP2__.RAST.CDS.752 or Lactobacillus_kunkeei_MP2__.RAST.CDS.714 or Lactobacillus_kunkeei_MP2__.RAST.CDS.713 | -
ALATHRabc: L-alanyl-L-threonine transport via ABC system | L-alanyl-L-threonine [extracellular] + ATP [cytoplasm] + Water [cytoplasm] -> ADP [cytoplasm] + L-alanyl-L-threonine [cytoplasm] + proton [cytoplasm] + hydrogenphosphate [cytoplasm] | several | - | Lactobacillus_kunkeei_MP2__.RAST.CDS.915 or Lactobacillus_kunkeei_MP2__.RAST.CDS.817 or Lactobacillus_kunkeei_MP2__.RAST.CDS.819 or Lactobacillus_kunkeei_MP2__.RAST.CDS.913 or Lactobacillus_kunkeei_MP2__.RAST.CDS.816 or Lactobacillus_kunkeei_MP2__.RAST.CDS.914 or Lactobacillus_kunkeei_MP2__.RAST.CDS.713 or Lactobacillus_kunkeei_MP2__.RAST.CDS.911 or Lactobacillus_kunkeei_MP2__.RAST.CDS.752 or Lactobacillus_kunkeei_MP2__.RAST.CDS.714 or Lactobacillus_kunkeei_MP2__.RAST.CDS.521 or Lactobacillus_kunkeei_MP2__.RAST.CDS.820 | -
ARSENBabc: arsenobetaine transport in via ABC system | Arsenobetaine [extracellular] + ATP [cytoplasm] + Water [cytoplasm] -> ADP [cytoplasm] + Arsenobetaine [cytoplasm] + proton [cytoplasm] + hydrogenphosphate [cytoplasm] | several | - | unknown gene and Lactobacillus_kunkeei_MP2__.RAST.CDS.836 and Lactobacillus_kunkeei_MP2__.RAST.CDS.837 | -
BTNabc: Biotin transport via ABC system | ATP [cytoplasm] + Biotin [extracellular] + Water [cytoplasm] -> ADP [cytoplasm] + Biotin [cytoplasm] + proton [cytoplasm] + hydrogenphosphate [cytoplasm] | several | - | Lactobacillus_kunkeei_MP2__.RAST.CDS.380 | -
CAt4i: Calcium transport via proton antiport, irreversible | calcium(2+) [extracellular] + proton [cytoplasm] -> calcium(2+) [cytoplasm] + proton [extracellular] | several | - | - | -
CBL1abc: Cob(1)alamin transport via ABC system | ATP [cytoplasm] + Cob(I)alamin [extracellular] + Water [cytoplasm] -> ADP [cytoplasm] + Cob(I)alamin [cytoplasm] + proton [cytoplasm] + hydrogenphosphate [cytoplasm] | several | 3.6.3.33 | unknown gene and Lactobacillus_kunkeei_MP2__.RAST.CDS.578 and unknown genes | -
CBL2abc: Cob(II)alamin transport via ABC system | ATP [cytoplasm] + Cob(II)alamin [extracellular] + Water [cytoplasm] -> ADP [cytoplasm] + Cob(II)alamin [cytoplasm] + proton [cytoplasm] + hydrogenphosphate [cytoplasm] | several | - | Lactobacillus_kunkeei_MP2__.RAST.CDS.578 and unknown genes | -
CD2abc1: cadmium transport out via ABC system | ATP [cytoplasm] + Cadmium [cytoplasm] + Water [cytoplasm] -> ADP [cytoplasm] + Cadmium [extracellular] + proton [cytoplasm] + hydrogenphosphate [cytoplasm] | several | 3.6.3.3, 3.6.3.46 | Lactobacillus_kunkeei_MP2__.RAST.CDS.1037 or Lactobacillus_kunkeei_MP2__.RAST.CDS.323 | -
CD2t6r: cadmium transport out via antiport, reversible | Cadmium [cytoplasm] + proton [extracellular] + potassium [extracellular] <-> Cadmium [extracellular] + proton [cytoplasm] + potassium [cytoplasm] | several | - | Lactobacillus_kunkeei_MP2__.RAST.CDS.932 | -
Kt1r: potassium transport via uniport reversible (facilitated diffusion) | potassium [extracellular] <-> potassium [cytoplasm] | several | - | - | -
ZN2t4: Zinc transport out via antiport | proton [extracellular] + potassium [extracellular] + Zinc [cytoplasm] <-> proton [cytoplasm] + potassium [cytoplasm] + Zinc [extracellular] | several | - | Lactobacillus_kunkeei_MP2__.RAST.CDS.932 | -
ZNabc: zinc transport via ABC system | ATP [cytoplasm] + Water [cytoplasm] + Zinc [extracellular] -> ADP [cytoplasm] + proton [cytoplasm] + hydrogenphosphate [cytoplasm] + Zinc [cytoplasm] | several | 3.6.3.5 | unknown gene and Lactobacillus_kunkeei_MP2__.RAST.CDS.579 and Lactobacillus_kunkeei_MP2__.RAST.CDS.641 | -
CGLYabc: L-cysteinylglycine transport via ABC system | ATP [cytoplasm] + L-cysteinylglycine [extracellular] + Water [cytoplasm] -> ADP [cytoplasm] + L-cysteinylglycine [cytoplasm] + proton [cytoplasm] + hydrogenphosphate [cytoplasm] | several | - | Lactobacillus_kunkeei_MP2__.RAST.CDS.817 or Lactobacillus_kunkeei_MP2__.RAST.CDS.915 or Lactobacillus_kunkeei_MP2__.RAST.CDS.819 or Lactobacillus_kunkeei_MP2__.RAST.CDS.913 or Lactobacillus_kunkeei_MP2__.RAST.CDS.816 or Lactobacillus_kunkeei_MP2__.RAST.CDS.914 or Lactobacillus_kunkeei_MP2__.RAST.CDS.820 or Lactobacillus_kunkeei_MP2__.RAST.CDS.521 or Lactobacillus_kunkeei_MP2__.RAST.CDS.713 or Lactobacillus_kunkeei_MP2__.RAST.CDS.714 or Lactobacillus_kunkeei_MP2__.RAST.CDS.911 or Lactobacillus_kunkeei_MP2__.RAST.CDS.752 | -
CHLt2r: choline transport via proton symport, reversible | Choline [extracellular] + proton [extracellular] <-> Choline [cytoplasm] + proton [cytoplasm] | several | - | Lactobacillus_kunkeei_MP2__.RAST.CDS.829 | -
CO2t: CO2 Transporter via Diffusion | Carbon dioxide [extracellular] <-> Carbon dioxide [cytoplasm] | several | - | - | -
COBALTt5: cobalt transport in/out via permease (no H+) | Co2+ [cytoplasm] <-> Co2+ [extracellular] | several | - | - | -
CTBTabc: Crotono-betaine ABC transport | ATP [cytoplasm] + crotonobetaine [extracellular] + Water [cytoplasm] -> ADP [cytoplasm] + crotonobetaine [cytoplasm] + proton [cytoplasm] + hydrogenphosphate [cytoplasm] | several | - | unknown gene and Lactobacillus_kunkeei_MP2__.RAST.CDS.837 and Lactobacillus_kunkeei_MP2__.RAST.CDS.836 | -
DACTt3: diacetyl transport out via proton antiport | Diacetyl [cytoplasm] + proton [extracellular] -> Diacetyl [extracellular] + proton [cytoplasm] | several | - | - | -
DALAt2r: D-Alanine Transport via Proton Symport | D-alanine [extracellular] + proton [extracellular] <-> D-alanine [cytoplasm] + proton [cytoplasm] | several | - | Lactobacillus_kunkeei_MP2__.RAST.CDS.595 or Lactobacillus_kunkeei_MP2__.RAST.CDS.1398 or Lactobacillus_kunkeei_MP2__.RAST.CDS.596 or (unknown gene and (Lactobacillus_kunkeei_MP2__.RAST.CDS.1398 or Lactobacillus_kunkeei_MP2__.RAST.CDS.595 or Lactobacillus_kunkeei_MP2__.RAST.CDS.596)) | -
DSERt2r: d_Serine transport via proton symport | proton [extracellular] + D-serine [extracellular] <-> proton [cytoplasm] + D-serine [cytoplasm] | several | - | Lactobacillus_kunkeei_MP2__.RAST.CDS.1398 or Lactobacillus_kunkeei_MP2__.RAST.CDS.595 or Lactobacillus_kunkeei_MP2__.RAST.CDS.596 | -
D_LACt2: D-Lactate Transport via Proton Symport | proton [extracellular] + D-lactate [extracellular] <-> proton [cytoplasm] + D-lactate [cytoplasm] | several | - | - | -
ETOHt2r: ethanol reversible transport via proton symport | Ethanol [extracellular] + proton [extracellular] <-> Ethanol [cytoplasm] + proton [cytoplasm] | several | - | - | -
FE2abc: iron (II) transport via ABC system | ATP [cytoplasm] + Fe2+ [extracellular] + Water [cytoplasm] -> ADP [cytoplasm] + Fe2+ [cytoplasm] + proton [cytoplasm] + hydrogenphosphate [cytoplasm] | several | - | - | -
FE3abc: iron (III) transport via ABC system | ATP [cytoplasm] + Fe3+ [extracellular] + Water [cytoplasm] -> ADP [cytoplasm] + Fe3+ [cytoplasm] + proton [cytoplasm] + hydrogenphosphate [cytoplasm] | several | 3.6.3.30 | - | -
FOLt: Folate Transport via Proton Symport | Folate [extracellular] + proton [extracellular] <-> Folate [cytoplasm] + proton [cytoplasm] | several | - | - | -
FRUt2r: D-fructose transport in via proton symport reversible | D-Fructose [extracellular] + proton [extracellular] <-> D-Fructose [cytoplasm] + proton [cytoplasm] | several | - | - | -
GBBTNabc: gbbtn[c] ABC transport | ATP [cytoplasm] + gamma-butyrobetaine [extracellular] + Water [cytoplasm] -> ADP [cytoplasm] + gamma-butyrobetaine [cytoplasm] + proton [cytoplasm] + hydrogenphosphate [cytoplasm] | several | - | unknown gene and Lactobacillus_kunkeei_MP2__.RAST.CDS.836 and Lactobacillus_kunkeei_MP2__.RAST.CDS.837 | -
GLCNt2r: D-gluconate transport via proton symport, reversible | D-gluconate [extracellular] + proton [extracellular] <-> D-gluconate [cytoplasm] + proton [cytoplasm] | several | - | Lactobacillus_kunkeei_MP2__.RAST.CDS.1019 | -
GLCabc: D-glucose transport via ABC system | ATP [cytoplasm] + D-glucose [extracellular] + Water [cytoplasm] -> ADP [cytoplasm] + D-glucose [cytoplasm] + proton [cytoplasm] + hydrogenphosphate [cytoplasm] | several | 3.6.3.17 | - | -
GLNabc: L-glutamine transport via ABC system | ATP [cytoplasm] + L-glutamine [extracellular] + Water [cytoplasm] -> ADP [cytoplasm] + L-glutamine [cytoplasm] + proton [cytoplasm] + hydrogenphosphate [cytoplasm] | several | 3.6.3.21 | Lactobacillus_kunkeei_MP2__.RAST.CDS.613 and unknown genes | -
GLUt2r: L-glutamate transport via proton symport, reversible | L-glutamate [extracellular] + proton [extracellular] <-> L-glutamate [cytoplasm] + proton [cytoplasm] | several | - | Lactobacillus_kunkeei_MP2__.RAST.CDS.464 | -
GLYASNabc: Glycyl-L-asparagine transport via ABC system | ATP [cytoplasm] + Glycyl-L-asparagine [extracellular] + Water [cytoplasm] -> ADP [cytoplasm] + Glycyl-L-asparagine [cytoplasm] + proton [cytoplasm] + hydrogenphosphate [cytoplasm] | several | - | Lactobacillus_kunkeei_MP2__.RAST.CDS.915 or Lactobacillus_kunkeei_MP2__.RAST.CDS.817 or Lactobacillus_kunkeei_MP2__.RAST.CDS.819 or Lactobacillus_kunkeei_MP2__.RAST.CDS.913 or Lactobacillus_kunkeei_MP2__.RAST.CDS.816 or Lactobacillus_kunkeei_MP2__.RAST.CDS.914 or Lactobacillus_kunkeei_MP2__.RAST.CDS.713 or Lactobacillus_kunkeei_MP2__.RAST.CDS.911 or Lactobacillus_kunkeei_MP2__.RAST.CDS.752 or Lactobacillus_kunkeei_MP2__.RAST.CDS.714 or Lactobacillus_kunkeei_MP2__.RAST.CDS.521 or Lactobacillus_kunkeei_MP2__.RAST.CDS.820 | -
GLYASPabc: Glycyl-L-aspartate transport via ABC system | ATP [cytoplasm] + Glycyl-L-aspartate [extracellular] + Water [cytoplasm] -> ADP [cytoplasm] + Glycyl-L-aspartate [cytoplasm] + proton [cytoplasm] + hydrogenphosphate [cytoplasm] | several | - | Lactobacillus_kunkeei_MP2__.RAST.CDS.817 or Lactobacillus_kunkeei_MP2__.RAST.CDS.915 or Lactobacillus_kunkeei_MP2__.RAST.CDS.819 or Lactobacillus_kunkeei_MP2__.RAST.CDS.913 or Lactobacillus_kunkeei_MP2__.RAST.CDS.816 or Lactobacillus_kunkeei_MP2__.RAST.CDS.914 or Lactobacillus_kunkeei_MP2__.RAST.CDS.714 or Lactobacillus_kunkeei_MP2__.RAST.CDS.752 or Lactobacillus_kunkeei_MP2__.RAST.CDS.911 or Lactobacillus_kunkeei_MP2__.RAST.CDS.713 or Lactobacillus_kunkeei_MP2__.RAST.CDS.820 or Lactobacillus_kunkeei_MP2__.RAST.CDS.521 | -
GLYBabc: Glycine betaine transport via ABC system | ATP [cytoplasm] + glycine betaine [extracellular] + Water [cytoplasm] -> ADP [cytoplasm] + glycine betaine [cytoplasm] + proton [cytoplasm] + hydrogenphosphate [cytoplasm] | several | - | (Lactobacillus_kunkeei_MP2__.RAST.CDS.837 and Lactobacillus_kunkeei_MP2__.RAST.CDS.836 and unknown gene) or Lactobacillus_kunkeei_MP2__.RAST.CDS.837 | -
GLYBt2r: Glycine betaine transport via proton symport, reversible | glycine betaine [extracellular] + proton [extracellular] <-> glycine betaine [cytoplasm] + proton [cytoplasm] | several | - | Lactobacillus_kunkeei_MP2__.RAST.CDS.829 | -
GLYCYSabc: Gly-Cys ABC transporter | ATP [cytoplasm] + Gly-Cys [extracellular] + Water [cytoplasm] -> ADP [cytoplasm] + Gly-Cys [cytoplasm] + proton [cytoplasm] + hydrogenphosphate [cytoplasm] | several | - | Lactobacillus_kunkeei_MP2__.RAST.CDS.817 or Lactobacillus_kunkeei_MP2__.RAST.CDS.915 or Lactobacillus_kunkeei_MP2__.RAST.CDS.913 or Lactobacillus_kunkeei_MP2__.RAST.CDS.819 or Lactobacillus_kunkeei_MP2__.RAST.CDS.816 or Lactobacillus_kunkeei_MP2__.RAST.CDS.914 or Lactobacillus_kunkeei_MP2__.RAST.CDS.714 or Lactobacillus_kunkeei_MP2__.RAST.CDS.911 or Lactobacillus_kunkeei_MP2__.RAST.CDS.752 or Lactobacillus_kunkeei_MP2__.RAST.CDS.713 or Lactobacillus_kunkeei_MP2__.RAST.CDS.820 or Lactobacillus_kunkeei_MP2__.RAST.CDS.521 | -
GLYCt: Glycerol Transport via Channel | Glycerol [cytoplasm] <-> Glycerol [extracellular] | several | - | Lactobacillus_kunkeei_MP2__.RAST.CDS.705 | -
GLYGLNabc: Glycyl-L-glutamine transport via ABC system | ATP [cytoplasm] + Glycyl-L-glutamine [extracellular] + Water [cytoplasm] -> ADP [cytoplasm] + Glycyl-L-glutamine [cytoplasm] + proton [cytoplasm] + hydrogenphosphate [cytoplasm] | several | - | Lactobacillus_kunkeei_MP2__.RAST.CDS.817 or Lactobacillus_kunkeei_MP2__.RAST.CDS.915 or Lactobacillus_kunkeei_MP2__.RAST.CDS.913 or Lactobacillus_kunkeei_MP2__.RAST.CDS.819 or Lactobacillus_kunkeei_MP2__.RAST.CDS.914 or Lactobacillus_kunkeei_MP2__.RAST.CDS.816 or Lactobacillus_kunkeei_MP2__.RAST.CDS.714 or Lactobacillus_kunkeei_MP2__.RAST.CDS.911 or Lactobacillus_kunkeei_MP2__.RAST.CDS.752 or Lactobacillus_kunkeei_MP2__.RAST.CDS.713 or Lactobacillus_kunkeei_MP2__.RAST.CDS.820 or Lactobacillus_kunkeei_MP2__.RAST.CDS.521 | -
GLYGLUabc: Glycyl-L-glutamate transport via ABC system | ATP [cytoplasm] + Glycyl-L-glutamate [extracellular] + Water [cytoplasm] -> ADP [cytoplasm] + Glycyl-L-glutamate [cytoplasm] + proton [cytoplasm] + hydrogenphosphate [cytoplasm] | several | - | Lactobacillus_kunkeei_MP2__.RAST.CDS.915 or Lactobacillus_kunkeei_MP2__.RAST.CDS.817 or Lactobacillus_kunkeei_MP2__.RAST.CDS.913 or Lactobacillus_kunkeei_MP2__.RAST.CDS.819 or Lactobacillus_kunkeei_MP2__.RAST.CDS.914 or Lactobacillus_kunkeei_MP2__.RAST.CDS.816 or Lactobacillus_kunkeei_MP2__.RAST.CDS.713 or Lactobacillus_kunkeei_MP2__.RAST.CDS.714 or Lactobacillus_kunkeei_MP2__.RAST.CDS.752 or Lactobacillus_kunkeei_MP2__.RAST.CDS.911 or Lactobacillus_kunkeei_MP2__.RAST.CDS.820 or Lactobacillus_kunkeei_MP2__.RAST.CDS.521 | -
GLYLEUPEPT1tc: Transport of Glycylleucine by the Apical Pept1 Amino Acid Transporters | Glycylleucine [extracellular] + proton [extracellular] -> Glycylleucine [cytoplasm] + proton [cytoplasm] | several | - | Lactobacillus_kunkeei_MP2__.RAST.CDS.817 or Lactobacillus_kunkeei_MP2__.RAST.CDS.915 or Lactobacillus_kunkeei_MP2__.RAST.CDS.913 or Lactobacillus_kunkeei_MP2__.RAST.CDS.819 or Lactobacillus_kunkeei_MP2__.RAST.CDS.914 or Lactobacillus_kunkeei_MP2__.RAST.CDS.816 or Lactobacillus_kunkeei_MP2__.RAST.CDS.714 or Lactobacillus_kunkeei_MP2__.RAST.CDS.911 or Lactobacillus_kunkeei_MP2__.RAST.CDS.752 or Lactobacillus_kunkeei_MP2__.RAST.CDS.713 or Lactobacillus_kunkeei_MP2__.RAST.CDS.820 or Lactobacillus_kunkeei_MP2__.RAST.CDS.521 | -
GLYMETabc: Glycyl-L-methionine transport via ABC system | ATP [cytoplasm] + Glycyl-L-methionine [extracellular] + Water [cytoplasm] -> ADP [cytoplasm] + Glycyl-L-methionine [cytoplasm] + proton [cytoplasm] + hydrogenphosphate [cytoplasm] | several | - | Lactobacillus_kunkeei_MP2__.RAST.CDS.817 or Lactobacillus_kunkeei_MP2__.RAST.CDS.915 or Lactobacillus_kunkeei_MP2__.RAST.CDS.819 or Lactobacillus_kunkeei_MP2__.RAST.CDS.913 or Lactobacillus_kunkeei_MP2__.RAST.CDS.914 or Lactobacillus_kunkeei_MP2__.RAST.CDS.816 or Lactobacillus_kunkeei_MP2__.RAST.CDS.714 or Lactobacillus_kunkeei_MP2__.RAST.CDS.752 or Lactobacillus_kunkeei_MP2__.RAST.CDS.911 or Lactobacillus_kunkeei_MP2__.RAST.CDS.713 or Lactobacillus_kunkeei_MP2__.RAST.CDS.820 or Lactobacillus_kunkeei_MP2__.RAST.CDS.521 | -
GLYPHEabc: Glycyl-L-phenylalanine transport via ABC system | ATP [cytoplasm] + Glycylphenylalanine [extracellular] + Water [cytoplasm] -> ADP [cytoplasm] + Glycylphenylalanine [cytoplasm] + proton [cytoplasm] + hydrogenphosphate [cytoplasm] | several | - | Lactobacillus_kunkeei_MP2__.RAST.CDS.817 or Lactobacillus_kunkeei_MP2__.RAST.CDS.915 or Lactobacillus_kunkeei_MP2__.RAST.CDS.913 or Lactobacillus_kunkeei_MP2__.RAST.CDS.819 or Lactobacillus_kunkeei_MP2__.RAST.CDS.816 or Lactobacillus_kunkeei_MP2__.RAST.CDS.914 or Lactobacillus_kunkeei_MP2__.RAST.CDS.521 or Lactobacillus_kunkeei_MP2__.RAST.CDS.820 or Lactobacillus_kunkeei_MP2__.RAST.CDS.752 or Lactobacillus_kunkeei_MP2__.RAST.CDS.911 or Lactobacillus_kunkeei_MP2__.RAST.CDS.714 or Lactobacillus_kunkeei_MP2__.RAST.CDS.713 | -
GLYPROabc: Glycyl-L-proline transport via ABC system | ATP [cytoplasm] + Glycylproline [extracellular] + Water [cytoplasm] -> ADP [cytoplasm] + Glycylproline [cytoplasm] + proton [cytoplasm] + hydrogenphosphate [cytoplasm] | several | - | Lactobacillus_kunkeei_MP2__.RAST.CDS.915 or Lactobacillus_kunkeei_MP2__.RAST.CDS.817 or Lactobacillus_kunkeei_MP2__.RAST.CDS.913 or Lactobacillus_kunkeei_MP2__.RAST.CDS.819 or Lactobacillus_kunkeei_MP2__.RAST.CDS.816 or Lactobacillus_kunkeei_MP2__.RAST.CDS.914 or Lactobacillus_kunkeei_MP2__.RAST.CDS.713 or Lactobacillus_kunkeei_MP2__.RAST.CDS.911 or Lactobacillus_kunkeei_MP2__.RAST.CDS.752 or Lactobacillus_kunkeei_MP2__.RAST.CDS.714 or Lactobacillus_kunkeei_MP2__.RAST.CDS.521 or Lactobacillus_kunkeei_MP2__.RAST.CDS.820 | -
GLYTYRabc: Glycyl-L-tyrosine transport via ABC system | ATP [cytoplasm] + Glycyl-L-tyrosine [extracellular] + Water [cytoplasm] -> ADP [cytoplasm] + Glycyl-L-tyrosine [cytoplasm] + proton [cytoplasm] + hydrogenphosphate [cytoplasm] | several | - | Lactobacillus_kunkeei_MP2__.RAST.CDS.817 or Lactobacillus_kunkeei_MP2__.RAST.CDS.915 or Lactobacillus_kunkeei_MP2__.RAST.CDS.819 or Lactobacillus_kunkeei_MP2__.RAST.CDS.913 or Lactobacillus_kunkeei_MP2__.RAST.CDS.816 or Lactobacillus_kunkeei_MP2__.RAST.CDS.914 or Lactobacillus_kunkeei_MP2__.RAST.CDS.521 or Lactobacillus_kunkeei_MP2__.RAST.CDS.820 or Lactobacillus_kunkeei_MP2__.RAST.CDS.713 or Lactobacillus_kunkeei_MP2__.RAST.CDS.911 or Lactobacillus_kunkeei_MP2__.RAST.CDS.752 or Lactobacillus_kunkeei_MP2__.RAST.CDS.714 | -
GLYt2r: Glycine Reversible Transport via Proton Symport | Glycine [extracellular] + proton [extracellular] <-> Glycine [cytoplasm] + proton [cytoplasm] | several | - | Lactobacillus_kunkeei_MP2__.RAST.CDS.829 or Lactobacillus_kunkeei_MP2__.RAST.CDS.596 or Lactobacillus_kunkeei_MP2__.RAST.CDS.1398 or Lactobacillus_kunkeei_MP2__.RAST.CDS.595 | -
H2Ot: H2O Transport via Diffusion | Water [extracellular] <-> Water [cytoplasm] | several | - | - | -
HEMEti: Heme transport via ABC system | ATP [cytoplasm] + Water [cytoplasm] + Protoheme [extracellular] -> ADP [cytoplasm] + proton [cytoplasm] + Protoheme [cytoplasm] + hydrogenphosphate [cytoplasm] | several | 3.6.3.41 | - | -
HG2abc: Mercury (Hg+2) ABC transporter | ATP [cytoplasm] + Water [cytoplasm] + Hg2+ [cytoplasm] -> ADP [cytoplasm] + proton [cytoplasm] + Hg2+ [extracellular] + hydrogenphosphate [cytoplasm] | several | - | Lactobacillus_kunkeei_MP2__.RAST.CDS.1037 or Lactobacillus_kunkeei_MP2__.RAST.CDS.323 | -
HISt2r: L-histidine reversible transport via proton symport | proton [extracellular] + L-histidine [extracellular] <-> proton [cytoplasm] + L-histidine [cytoplasm] | several | - | - | -
HYXNt: Hypoxanthine Transport | Hypoxanthine [extracellular] <-> Hypoxanthine [cytoplasm] | several | - | Lactobacillus_kunkeei_MP2__.RAST.CDS.591 | -
ILEt2r: L-isoleucine reversible transport via proton symport | proton [extracellular] + L-isoleucine [extracellular] <-> proton [cytoplasm] + L-isoleucine [cytoplasm] | several | - | Lactobacillus_kunkeei_MP2__.RAST.CDS.732 or Lactobacillus_kunkeei_MP2__.RAST.CDS.730 | -
LEUt2r: L-leucine reversible transport via proton symport | proton [extracellular] + L-leucine [extracellular] <-> proton [cytoplasm] + L-leucine [cytoplasm] | several | - | Lactobacillus_kunkeei_MP2__.RAST.CDS.732 or Lactobacillus_kunkeei_MP2__.RAST.CDS.730 | -
LYSt2r: L-lysine reversible transport via proton symport | proton [extracellular] + L-lysine [extracellular] <-> proton [cytoplasm] + L-lysine [cytoplasm] | several | - | Lactobacillus_kunkeei_MP2__.RAST.CDS.942 | -
L_LACt2r: L-Lactate Reversible Transport via Proton Symport | proton [extracellular] + L-lactate [extracellular] <-> proton [cytoplasm] + L-lactate [cytoplasm] | several | - | - | -
METALAabc: L-methionyl-L-alanine transport via ABC system | ATP [cytoplasm] + Water [cytoplasm] + L-methionyl-L-alanine [extracellular] -> ADP [cytoplasm] + proton [cytoplasm] + L-methionyl-L-alanine [cytoplasm] + hydrogenphosphate [cytoplasm] | several | - | Lactobacillus_kunkeei_MP2__.RAST.CDS.817 or Lactobacillus_kunkeei_MP2__.RAST.CDS.915 or Lactobacillus_kunkeei_MP2__.RAST.CDS.913 or Lactobacillus_kunkeei_MP2__.RAST.CDS.819 or Lactobacillus_kunkeei_MP2__.RAST.CDS.914 or Lactobacillus_kunkeei_MP2__.RAST.CDS.816 or Lactobacillus_kunkeei_MP2__.RAST.CDS.714 or Lactobacillus_kunkeei_MP2__.RAST.CDS.911 or Lactobacillus_kunkeei_MP2__.RAST.CDS.752 or Lactobacillus_kunkeei_MP2__.RAST.CDS.713 or Lactobacillus_kunkeei_MP2__.RAST.CDS.820 or Lactobacillus_kunkeei_MP2__.RAST.CDS.521 | -
METDabc: D-methionine transport via ABC system | ATP [cytoplasm] + Water [cytoplasm] + D-Methionine [extracellular] -> ADP [cytoplasm] + proton [cytoplasm] + D-Methionine [cytoplasm] + hydrogenphosphate [cytoplasm] | several | - | (Lactobacillus_kunkeei_MP2__.RAST.CDS.842 or Lactobacillus_kunkeei_MP2__.RAST.CDS.1463 or Lactobacillus_kunkeei_MP2__.RAST.CDS.4) and unknown gene and (Lactobacillus_kunkeei_MP2__.RAST.CDS.5 or Lactobacillus_kunkeei_MP2__.RAST.CDS.844 or Lactobacillus_kunkeei_MP2__.RAST.CDS.1464) | -
METSOX1abc: L-methionine S-oxide transport via ABC system | ATP [cytoplasm] + Water [cytoplasm] + L-Methionine Sulfoxide [extracellular] -> ADP [cytoplasm] + proton [cytoplasm] + L-Methionine Sulfoxide [cytoplasm] + hydrogenphosphate [cytoplasm] | several | - | unknown gene and (Lactobacillus_kunkeei_MP2__.RAST.CDS.842 or Lactobacillus_kunkeei_MP2__.RAST.CDS.1463 or Lactobacillus_kunkeei_MP2__.RAST.CDS.4) and (Lactobacillus_kunkeei_MP2__.RAST.CDS.5 or Lactobacillus_kunkeei_MP2__.RAST.CDS.844 or Lactobacillus_kunkeei_MP2__.RAST.CDS.1464) | -
METSOX2abc: L-methionine R-oxide transport via ABC system | ATP [cytoplasm] + Water [cytoplasm] + L-methionine-R-sulfoxide [extracellular] -> ADP [cytoplasm] + proton [cytoplasm] + L-methionine-R-sulfoxide [cytoplasm] + hydrogenphosphate [cytoplasm] | several | - | (Lactobacillus_kunkeei_MP2__.RAST.CDS.5 or Lactobacillus_kunkeei_MP2__.RAST.CDS.1464 or Lactobacillus_kunkeei_MP2__.RAST.CDS.844) and unknown gene and (Lactobacillus_kunkeei_MP2__.RAST.CDS.842 or Lactobacillus_kunkeei_MP2__.RAST.CDS.1463 or Lactobacillus_kunkeei_MP2__.RAST.CDS.4) | -
METabc: L-methionine transport via ABC system | ATP [cytoplasm] + Water [cytoplasm] + L-methionine [extracellular] -> ADP [cytoplasm] + proton [cytoplasm] + L-methionine [cytoplasm] + hydrogenphosphate [cytoplasm] | several | - | (Lactobacillus_kunkeei_MP2__.RAST.CDS.1464 or Lactobacillus_kunkeei_MP2__.RAST.CDS.844 or Lactobacillus_kunkeei_MP2__.RAST.CDS.5) and unknown gene and (Lactobacillus_kunkeei_MP2__.RAST.CDS.842 or Lactobacillus_kunkeei_MP2__.RAST.CDS.4 or Lactobacillus_kunkeei_MP2__.RAST.CDS.1463) | -
MG2abc: magnesium transport via ABC system | ATP [cytoplasm] + Water [cytoplasm] + magnesium [extracellular] -> ADP [cytoplasm] + proton [cytoplasm] + magnesium [cytoplasm] + hydrogenphosphate [cytoplasm] | several | 3.6.3.2 | - | -
MK7te: Menaquinone secretion (menaquinone 7) | Menaquinone 7 [extracellular] -> Menaquinone 7 [cytoplasm] | several | - | - | -
MNLt6: mannitol transport in via proton symport | proton [extracellular] + D-Mannitol [extracellular] <-> proton [cytoplasm] + D-Mannitol [cytoplasm] | several | - | - | -
MNt2: manganese transport in via proton symport | proton [extracellular] + Mn2+ [extracellular] -> proton [cytoplasm] + Mn2+ [cytoplasm] | several | - | Lactobacillus_kunkeei_MP2__.RAST.CDS.738 or Lactobacillus_kunkeei_MP2__.RAST.CDS.486 | -
NACt2r: Nicotinic acid transport by proton symport reversible | proton [cytoplasm] + Nicotinate [cytoplasm] <-> proton [extracellular] + Nicotinate [extracellular] | several | - | - | -
NAt3_1: Sodium Proton Antiporter (H:Na Is 1:1) | proton [extracellular] + Sodium [cytoplasm] <-> proton [cytoplasm] + Sodium [extracellular] | several | - | Lactobacillus_kunkeei_MP2__.RAST.CDS.137 or (unknown gene and Lactobacillus_kunkeei_MP2__.RAST.CDS.137) | -
NH4tb: Transport of Ammonium ion | Ammonium [extracellular] <-> Ammonium [cytoplasm] | several | 3.2.1.18 | - | -
O2t5i: O2 transport in via diffusion | O2 [extracellular] -> O2 [cytoplasm] | several | - | - | -
PBt: Lead (Pb+2) ABC transporter | ATP [cytoplasm] + Water [cytoplasm] + Lead [cytoplasm] -> ADP [cytoplasm] + proton [cytoplasm] + Lead [extracellular] + hydrogenphosphate [cytoplasm] | several | - | Lactobacillus_kunkeei_MP2__.RAST.CDS.323 or Lactobacillus_kunkeei_MP2__.RAST.CDS.1037 | -
PHEt2r: L-phenylalanine reversible transport via proton symport | proton [extracellular] + L-phenylalanine [extracellular] <-> proton [cytoplasm] + L-phenylalanine [cytoplasm] | several | - | - | -
PIabc: phosphate transport via ABC system | ATP [cytoplasm] + Water [cytoplasm] + hydrogenphosphate [extracellular] -> ADP [cytoplasm] + proton [cytoplasm] + 2 hydrogenphosphate [cytoplasm] | several | 3.6.3.27 | Lactobacillus_kunkeei_MP2__.RAST.CDS.1013 and (Lactobacillus_kunkeei_MP2__.RAST.CDS.1011 or Lactobacillus_kunkeei_MP2__.RAST.CDS.1010) and Lactobacillus_kunkeei_MP2__.RAST.CDS.1012 and (Lactobacillus_kunkeei_MP2__.RAST.CDS.1014 or Lactobacillus_kunkeei_MP2__.RAST.CDS.1015) | -
PNTOabc: Pantothenate transport via ECF transporter | ATP [cytoplasm] + Water [cytoplasm] + (R)-Pantothenate [extracellular] -> ADP [cytoplasm] + proton [cytoplasm] + hydrogenphosphate [cytoplasm] + (R)-Pantothenate [cytoplasm] | several | - | - | -
PROt2r: L-Proline Reversible Transport via Proton Symport | proton [extracellular] + L-proline [extracellular] <-> proton [cytoplasm] + L-proline [cytoplasm] | several | - | - | -
PTRCt2: putrescine transport in via proton symport | proton [extracellular] + Putrescine [extracellular] -> proton [cytoplasm] + Putrescine [cytoplasm] | several | - | - | -
RIBFLVt2r: riboflavin transport in via proton symport reversible | proton [extracellular] + Riboflavin [extracellular] <-> proton [cytoplasm] + Riboflavin [cytoplasm] | several | - | Lactobacillus_kunkeei_MP2__.RAST.CDS.1191 | -
RIBabc: D-ribose transport via ABC system | ATP [cytoplasm] + Water [cytoplasm] + D-ribose [extracellular] -> ADP [cytoplasm] + proton [cytoplasm] + hydrogenphosphate [cytoplasm] + D-ribose [cytoplasm] | several | 3.6.3.17 | Lactobacillus_kunkeei_MP2__.RAST.CDS.1018 | -
SERt2r: L-serine reversible transport via proton symport | proton [extracellular] + L-serine [extracellular] <-> proton [cytoplasm] + L-serine [cytoplasm] | several | - | Lactobacillus_kunkeei_MP2__.RAST.CDS.1398 or Lactobacillus_kunkeei_MP2__.RAST.CDS.595 or Lactobacillus_kunkeei_MP2__.RAST.CDS.596 | -
SHEMEabc: Siroheme transport via ABC system | ATP [cytoplasm] + Water [cytoplasm] + Siroheme [extracellular] -> ADP [cytoplasm] + proton [cytoplasm] + hydrogenphosphate [cytoplasm] + Siroheme [cytoplasm] | several | - | - | -
SO4t2: sulfate transport in via proton symport | proton [extracellular] + sulfate [extracellular] <-> proton [cytoplasm] + sulfate [cytoplasm] | several | - | - | -
SPMDabc: spermidine transport via ABC system | ATP [cytoplasm] + Water [cytoplasm] + Spermidine [extracellular] -> ADP [cytoplasm] + proton [cytoplasm] + hydrogenphosphate [cytoplasm] + Spermidine [cytoplasm] | several | 3.6.3.31 | - | -
SUCCt2r: succinate transport via proton symport | proton [extracellular] + Succinate [extracellular] <-> proton [cytoplasm] + Succinate [cytoplasm] | several | - | - | -
SUCRt2: sucrose transport in via proton symport | proton [extracellular] + Sucrose [extracellular] -> proton [cytoplasm] + Sucrose [cytoplasm] | several | - | - | -
THMabc: thiamine transport via ABC system | ATP [cytoplasm] + Water [cytoplasm] + Thiamin [extracellular] -> ADP [cytoplasm] + proton [cytoplasm] + hydrogenphosphate [cytoplasm] + Thiamin [cytoplasm] | several | - | unknown gene and Lactobacillus_kunkeei_MP2__.RAST.CDS.883 and Lactobacillus_kunkeei_MP2__.RAST.CDS.884 | -
TRPt2r: L-tryptophan reversible transport via proton symport | proton [extracellular] + L-tryptophan [extracellular] <-> proton [cytoplasm] + L-tryptophan [cytoplasm] | several | - | - | -
TYRt2r: L-tyrosine reversible transport via proton symport | proton [extracellular] + L-tyrosine [extracellular] <-> proton [cytoplasm] + L-tyrosine [cytoplasm] | several | - | - | -
URAt2: uracil transport in via proton symport | proton [extracellular] + uracil [extracellular] -> proton [cytoplasm] + uracil [cytoplasm] | several | - | Lactobacillus_kunkeei_MP2__.RAST.CDS.1147 | -
VALt2r: L-valine reversible transport via proton symport | proton [extracellular] + L-valine [extracellular] <-> proton [cytoplasm] + L-valine [cytoplasm] | several | - | Lactobacillus_kunkeei_MP2__.RAST.CDS.732 or Lactobacillus_kunkeei_MP2__.RAST.CDS.730 | -
XANt2r: xanthine transport in via proton symport | proton [extracellular] + Xanthine [extracellular] <-> proton [cytoplasm] + Xanthine [cytoplasm] | several | - | Lactobacillus_kunkeei_MP2__.RAST.CDS.874 | -
r1144: Major Facilitator (Mfs) Tcdb:2.A.18.6.3 | L-glutamate [extracellular] + Sodium [extracellular] -> L-glutamate [cytoplasm] + Sodium [cytoplasm] | several | - | Lactobacillus_kunkeei_MP2__.RAST.CDS.464 | -
r1667: Y+Lat2 Utilized Transport | L-arginine [extracellular] + Ornithine [cytoplasm] <-> L-arginine [cytoplasm] + Ornithine [extracellular] | several | - | Lactobacillus_kunkeei_MP2__.RAST.CDS.1079 | -
r2137: Major Facilitator(MFS) TCDB:2.A.1.14.6 | Chloride [extracellular] <-> Chloride [cytoplasm] | several | - | - | -
Cuabc: Copper transport via ABC system | ATP [cytoplasm] + Cu2+ [extracellular] + Water [cytoplasm] -> ADP [cytoplasm] + Cu2+ [cytoplasm] + proton [cytoplasm] + hydrogenphosphate [cytoplasm] | several | 3.6.3.4 | Lactobacillus_kunkeei_MP2__.RAST.CDS.1037 or Lactobacillus_kunkeei_MP2__.RAST.CDS.323 | -
Cut1: Copper export via ATPase | ATP [cytoplasm] + Cu2+ [cytoplasm] + Water [cytoplasm] -> ADP [cytoplasm] + Cu2+ [extracellular] + proton [cytoplasm] + hydrogenphosphate [cytoplasm] | several | 3.6.3, 3.6.3.4 | Lactobacillus_kunkeei_MP2__.RAST.CDS.1037 or Lactobacillus_kunkeei_MP2__.RAST.CDS.323 | -